L-alanine degradation via dehydrogenase pathway in Ureibacillus thermophilus

Class: Amino-acid degradation. Proteins placed by automatic annotation (unreviewed entries).

Sub-pathway: NH(3) and pyruvate from L-alanine
Step 1 of 1: alanine dehydrogenase (EC 1.4.1.1). Genes: ald (DKZ56_11995, A0A4P6UTI1)
  L-alanine + NAD(+) + H2O = pyruvate + NH4(+) + NADH + H(+) [RHEA:18405]
